Pathway: Thiamine metabolism - Pedobacter mucosus
KEGG pathway pmuo00730
Organism: Pedobacter mucosus (Prokaryotes > Bacteria > Bacteroidota > Pedobacter)
Projected from a reference pathway through KEGG orthologs, so not all of it need apply to this organism.
Class: Metabolism > Metabolism of cofactors and vitamins

Reactions:
4-Amino-5-hydroxymethyl-2-methylpyrimidine diphosphate + 2-(2-Carboxy-4-methylthiazol-5-yl)ethyl phosphate => Thiamin monophosphate. 4-Amino-5-hydroxymethyl-2-methylpyrimidine diphosphate + 2-(2-Carboxy-4-methylthiazol-5-yl)ethyl phosphate <=> Thiamin monophosphate + Diphosphate + CO2 (R10712, EC 2.5.1.3). Catalysed by thiamine-phosphate pyrophosphorylase: LOK61_18055.
Thiamin monophosphate => Thiamin diphosphate. ATP + Thiamin monophosphate <=> ADP + Thiamin diphosphate (R00617, EC 2.7.4.16). Catalysed by thiamine-monophosphate kinase: thiL (LOK61_17030).
Thiamin monophosphate => Thiamine. Thiamin monophosphate + H2O <=> Thiamine + Orthophosphate (R02135, EC 3.1.3.1, 3.1.3.100). Catalysed by alkaline phosphatase: LOK61_08845; ribosome biogenesis GTPase / thiamine phosphate phosphatase: rsgA (LOK61_19770).
4-Amino-5-hydroxymethyl-2-methylpyrimidine diphosphate + 4-Methyl-5-(2-phosphooxyethyl)thiazole => Thiamin monophosphate. 4-Amino-5-hydroxymethyl-2-methylpyrimidine diphosphate + 4-Methyl-5-(2-phosphooxyethyl)thiazole <=> Diphosphate + Thiamin monophosphate (R03223, EC 2.5.1.3). Catalysed by thiamine-phosphate pyrophosphorylase: LOK61_18055.
Thiamin diphosphate => Thiamin monophosphate. Thiamin diphosphate + H2O <=> Thiamin monophosphate + Orthophosphate (R00615, EC 3.6.1.-). Catalysed by ribosome biogenesis GTPase / thiamine phosphate phosphatase: rsgA.
Thiamin diphosphate => Thiamin triphosphate. Thiamin diphosphate + ADP <=> Thiamin triphosphate + AMP (R11319, EC 2.7.4.3). Catalysed by adenylate kinase: LOK61_12745.
D-Glyceraldehyde 3-phosphate + Pyruvate => 1-Deoxy-D-xylulose 5-phosphate. Pyruvate + D-Glyceraldehyde 3-phosphate <=> 1-Deoxy-D-xylulose 5-phosphate + CO2 (R05636, EC 2.2.1.7). Catalysed by 1-deoxy-D-xylulose-5-phosphate synthase: dxs (LOK61_15895).
[Enzyme]-cysteine + L-Cysteine => [Enzyme]-S-sulfanylcysteine. [Enzyme]-cysteine + L-Cysteine <=> [Enzyme]-S-sulfanylcysteine + L-Alanine (R07460, EC 2.8.1.7). Catalysed by cysteine desulfurase: LOK61_03290, LOK61_05065.
